siroheme biosynthesis

Organism: Bacillus subtilis 168
Source: BsubCyc 2.6
This pathway was predicted computationally in this organism.

Reaction steps:
1. S-adenosyl-L-methionine + uroporphyrinogen-III => H+ + S-adenosyl-L-homocysteine + precorrin-1 (EC 2.1.1.107; UROPORIIIMETHYLTRANSA-RXN)
   enzyme: uroporphyrinogen III and precorrin-1 C-methyltransferase, encoded by sumT (BSU15610)
   enzyme: uroporphyrin-III C-methyltransferase, encoded by nasF (BSU03280)
2. S-adenosyl-L-methionine + precorrin-1 => S-adenosyl-L-homocysteine + precorrin-2 (EC 2.1.1.107; RXN-8675)
   enzyme: uroporphyrinogen III and precorrin-1 C-methyltransferase, encoded by sumT (BSU15610)
   enzyme: uroporphyrin-III C-methyltransferase, encoded by nasF (BSU03280)
3. precorrin-2 + NAD+ => 2 H+ + sirohydrochlorin + NADH (EC 1.3.1.76; DIMETHUROPORDEHYDROG-RXN)
   enzyme: Precorrin-2 dehydrogenase, encoded by sirC (BSU15630)
4. sirohydrochlorin + Fe2+ => 2 H+ + siroheme (EC 4.99.1.4; SIROHEME-FERROCHELAT-RXN)
   enzyme: sirohydrochlorin ferrochelatase, encoded by sirB (BSU15620)

Genes (4): sumT, nasF, sirC, sirB

Identifier: PWY-5194
Pathway class: Porphyrin Compound Biosynthesis
Linked pathways: uroporphyrinogen-III -> tetrapyrrole biosynthesis I (from glutamate)
Evidence: computational
